7-cyano-7-deazaguanine biosynthesis in Mannheimia bovis

Class: Purine metabolism. Proteins placed by automatic annotation (unreviewed entries).

Member: 7-cyano-7-deazaguanine synthase (EC 6.3.4.20). Genes: queC (ICJ55_05295, A0A7H1C587)
  7-carboxy-7-carbaguanine + NH4(+) + 2 ATP = 7-cyano-7-carbaguanine + 2 AMP + 2 diphosphate + 2 H(+) [RHEA:27982]
